AMP biosynthesis via de novo pathway in Cryobacterium frigoriphilum

Class: Purine metabolism. Proteins placed by automatic annotation (unreviewed entries).

Sub-pathway: AMP from IMP
Step 1 of 2: adenylosuccinate synthase (EC 6.3.4.4). Genes: purA (E3T55_14005, A0A4R8ZX58)
  IMP + L-aspartate + GTP = N(6)-(1,2-dicarboxyethyl)-AMP + GDP + phosphate + 2 H(+) [RHEA:15753]
